Organism: Candidatus Accumulibacter cognatus. Proteins placed by automatic annotation (unreviewed entries).

Member: S-methyl-5'-thioinosine phosphorylase (EC 2.4.2.44). Genes: AW06_000583 (A0A080MCB1)
  S-methyl-5'-thioinosine + phosphate = 5-(methylsulfanyl)-alpha-D-ribose 1-phosphate + hypoxanthine [RHEA:30643]

Pathway: purine nucleoside salvage (purine metabolism) in Candidatus Accumulibacter cognatus.
